LPS core biosynthesis in Phyllobacterium phragmitis

Class: Bacterial outer membrane biogenesis. Proteins placed by automatic annotation (unreviewed entries).

Member: lipid IVA 3-deoxy-D-manno-octulosonic acid transferase (EC 2.4.99.12). Genes: C5748_19205 (A0A2S9IMN4)
  lipid IVA (E. coli) + CMP-3-deoxy-beta-D-manno-octulosonate = alpha-Kdo-(2->6)-lipid IVA (E. coli) + CMP + H(+) [RHEA:28066]
